Organism: Anacardium occidentale
Source: CashewCyc enzyme list, placed on PMN pathways by enzyme name (computationally predicted pathway/genome database)

Steps:
1. (2E,6E)-farnesyl diphosphate => (-)-β-elemene + diphosphate (EC 4.2.3)
   no enzyme is linked to this step in the database
2. (2E,6E)-farnesyl diphosphate => α-humulene + diphosphate (EC 4.2.3.104)
   enzyme: alpha-humulene synthase, encoded by Anaoc.0001s2357, Anaoc.0001s2364, Anaoc.0001s2366
3. (2E,6E)-farnesyl diphosphate => (-)-β-caryophyllene + diphosphate (EC 4.2.3.57)
   enzyme: alpha-humulene synthase, encoded by Anaoc.0001s2357, Anaoc.0001s2364, Anaoc.0001s2366
   follows step 1

Genes (3): Anaoc.0001s2357, Anaoc.0001s2364, Anaoc.0001s2366

Pathway name: β-caryophyllene biosynthesis

Identifier: PWY-6275
Pathway class: Sesquiterpenoid Biosynthesis
Linked pathways: (2E,6E)-farnesyl diphosphate -> trans, trans-farnesyl diphosphate biosynthesis
Evidence in the reference record: experimental
References: PMID 18574142

Summary (from the reference record of this pathway):
beta-caryophyllene is bicyclic sesquiterpenoid found in the essential oils of Cannabis sativa, Clove and rosemary. The beta-caryophyllene is the first dietary cannabinoid approved by FDA. It selectively binds to the cannabinoid receptor type 1 (CB1) and (CB2). It is used in the treatment regimens of inflamation, pain, osteoporosis and atheroscelerosis [PMID 18574142]. (E)-BCP is identified as a functional nonpsychoactive CB2 receptor ligand in foodstuff and as a macrocyclic antiinflammatory cannabinoid in Cannabis [PMID 18574142]. As a component of clove oil extracted from syzigium, used in herbal medicine to treat pain, it is shown to posses aneasthetic activity [PMID 11482764]. Since it is extensively used as a fragrance chemical in food and cosmetics, its allergen potential was evaluated and shown that it rapidly oxidizes upon exposure to air and the caryophyllene oxide can be a mild skin allergen [PMID 16226832]. The enzyme that catalyzes the cyclization of FPP to form beta-caryophyllene has been characterized from a number of plant species included maize where it has been shown that this trait was lost and regained during cycles of domestication [PMID 18296628].
